Butanoate metabolism in Paraburkholderia fungorum
Subsystem of Paraburkholderia_fungorum_MAG_06_testmultiplegenomes (TheMEMOLab/SalmonMicrobialGenomeAtlas_SMGA), a genome-scale metabolic model of Paraburkholderia fungorum. It holds 5 reactions and 8 genes.

reaction | equation | compartment | EC | gene rule | PMID
acyl-CoA dehydrogenase (butanoyl-CoA) | Butanoyl-CoA + FAD <-> crotonoyl-CoA(4-) + FADH2 | cytosol | 1.3.3.6, 1.3.8.1, 1.3.8.7 | Paraburkholderia_fungorum_MAG_06__testmultiplegenomes.RAST.CDS.953 or (Paraburkholderia_fungorum_MAG_06__testmultiplegenomes.RAST.CDS.2094 or Paraburkholderia_fungorum_MAG_06__testmultiplegenomes.RAST.CDS.2064 or Paraburkholderia_fungorum_MAG_06__testmultiplegenomes.RAST.CDS.415) | -
(R)-3-Hydroxybutanoate:NAD+ oxidoreductase | (R)-3-hydroxybutyrate + NAD+ <-> Acetoacetate + H+ + NADH | cytosol | 1.1.1.30 | Paraburkholderia_fungorum_MAG_06__testmultiplegenomes.RAST.CDS.2061 | -
glutaryl-CoA dehydrogenase | FAD + glutaryl-CoA(5-) + H+ -> crotonoyl-CoA(4-) + CO2 + FADH2 | cytosol | - | (Paraburkholderia_fungorum_MAG_06__testmultiplegenomes.RAST.CDS.2064 or Paraburkholderia_fungorum_MAG_06__testmultiplegenomes.RAST.CDS.2094 or Paraburkholderia_fungorum_MAG_06__testmultiplegenomes.RAST.CDS.415) or Paraburkholderia_fungorum_MAG_06__testmultiplegenomes.RAST.CDS.762 | -
Hydroxymethylglutaryl-CoA lyase | Hydroxymethylglutaryl-CoA -> Acetoacetate + Acetyl-CoA | cytosol | 4.1.3.4 | Paraburkholderia_fungorum_MAG_06__testmultiplegenomes.RAST.CDS.490 | -
succinate-semialdehyde dehydrogenase (NADP), reversible | H2O + NADP+ + Succinic semialdehyde <-> 2 H+ + NADPH + Succinate | cytosol | - | Paraburkholderia_fungorum_MAG_06__testmultiplegenomes.RAST.CDS.2415 | -